MapMan bin: Cell cycle > cytokinesis > phragmoplast microtubule organization
Species: Arabidopsis thaliana
Database: MapMan bin assignment (Mercator4 X4, Ensembl Plants 39)
Identifier: 13.4.3
Parent bin: Cell cycle > cytokinesis
Child terms with annotated genes: Cell cycle > cytokinesis > phragmoplast microtubule organization > EB1 microtubule plus-end-tracking protein (1); Cell cycle > cytokinesis > phragmoplast microtubule organization > TIO Kinesin-12-regulating kinase (1); Cell cycle > cytokinesis > phragmoplast microtubule organization > RUK kinase-like protein (1); Cell cycle > cytokinesis > phragmoplast microtubule organization > Kinesin-10 microtubule-based motor protein (1); Cell cycle > cytokinesis > phragmoplast microtubule organization > MAP65-3 microtubule-associated protein (1); Cell cycle > cytokinesis > phragmoplast microtubule organization > MAP65-2 microtubule-associated protein (1); Cell cycle > cytokinesis > phragmoplast microtubule organization > Kinesin-12 phragmoplast integrity regulator (3)

Cell cycle > cytokinesis > phragmoplast microtubule organization > EB1 microtubule plus-end-tracking protein (1):
EB1C

Cell cycle > cytokinesis > phragmoplast microtubule organization > TIO Kinesin-12-regulating kinase (1):
- FU (kinase family with ARM repeat domain-containing protein)

Cell cycle > cytokinesis > phragmoplast microtubule organization > RUK kinase-like protein (1):
AT5G18700

Cell cycle > cytokinesis > phragmoplast microtubule organization > Kinesin-10 microtubule-based motor protein (1):
AT4G14330

Cell cycle > cytokinesis > phragmoplast microtubule organization > MAP65-3 microtubule-associated protein (1):
- PLE (Microtubule associated protein (MAP65/ASE1) family protein)

Cell cycle > cytokinesis > phragmoplast microtubule organization > MAP65-2 microtubule-associated protein (1):
MAP65-1

Cell cycle > cytokinesis > phragmoplast microtubule organization > Kinesin-12 phragmoplast integrity regulator (3):
AT3G44050 POK1 POK2
